Glycolysis in Vibrio gazogenes DSM 21264 = NBRC 103151

Class: Carbohydrate degradation. Proteins placed by automatic annotation (unreviewed entries).

Sub-pathway: D-glyceraldehyde 3-phosphate and glycerone phosphate from D-glucose
Step 2 of 4: glucose-6-phosphate isomerase (EC 5.3.1.9). Genes: pgi (SAMN02745781_04167, A0A1M5HQW3)
  alpha-D-glucose 6-phosphate = beta-D-fructose 6-phosphate [RHEA:11816]
Step 3 of 4: 6-phosphofructokinase (EC 2.7.1.11). Genes: pfkA (SAMN02745781_02774, A0A1M5D590), SAMN02745781_03527 (A0A1M5FM59)
  beta-D-fructose 6-phosphate + ATP = beta-D-fructose 1,6-bisphosphate + ADP + H(+) [RHEA:16109]
Step 4 of 4: fructose-bisphosphate aldolase (EC 4.1.2.13). Genes: SAMN02745781_01841 (A0A1M5A7Y6)
  beta-D-fructose 1,6-bisphosphate = D-glyceraldehyde 3-phosphate + dihydroxyacetone phosphate [RHEA:14729]

Sub-pathway: D-glyceraldehyde 3-phosphate from glycerone phosphate
Step 1 of 1: triose-phosphate isomerase (EC 5.3.1.1). Genes: tpiA (SAMN02745781_02792, A0A1M5D6W3)
  D-glyceraldehyde 3-phosphate = dihydroxyacetone phosphate [RHEA:18585]

Sub-pathway: pyruvate from D-glyceraldehyde 3-phosphate
Step 2 of 5: phosphoglycerate kinase (EC 2.7.2.3). Genes: pgk (SAMN02745781_01840, A0A1M5A7G6)
  (2R)-3-phosphoglycerate + ATP = (2R)-3-phospho-glyceroyl phosphate + ADP [RHEA:14801]
Step 3 of 5: phosphoglycerate mutase (2,3-diphosphoglycerate-dependent) (EC 5.4.2.11); phosphoglycerate mutase (2,3-diphosphoglycerate-independent) (EC 5.4.2.12). Genes: gpmI (SAMN02745781_04009, A0A1M5H6B9)
  (2R)-2-phosphoglycerate = (2R)-3-phosphoglycerate [RHEA:15901]
Step 4 of 5: phosphopyruvate hydratase (EC 4.2.1.11). Genes: eno (SAMN02745781_02633, A0A1M5CNY3)
  (2R)-2-phosphoglycerate = phosphoenolpyruvate + H2O [RHEA:10164]
Step 5 of 5: pyruvate kinase (EC 2.7.1.40). Genes: SAMN02745781_01259 (A0A1M4Y2K5), SAMN02745781_01845 (A0A1M5A8R7)
  pyruvate + ATP = phosphoenolpyruvate + ADP + H(+) [RHEA:18157]
